D-glycero-D-manno-heptose 7-phosphate biosynthesis in Xenorhabdus miraniensis

Class: Carbohydrate biosynthesis. Proteins placed by automatic annotation (unreviewed entries).

Sub-pathway: D-glycero-alpha-D-manno-heptose 7-phosphate and D-glycero-beta-D-manno-heptose 7-phosphate from sedoheptulose 7-phosphate
Step 1 of 1: D-sedoheptulose-7-phosphate isomerase (EC 5.3.1.28). Genes: gmhA (Xmir_02704, A0A2D0JN34)
  2 D-sedoheptulose 7-phosphate = D-glycero-alpha-D-manno-heptose 7-phosphate + D-glycero-beta-D-manno-heptose 7-phosphate [RHEA:27489]
